Organism: Trifolium pratense
Source: MapMan bin assignment (PLAZA 5.0)

Abscisic acid (49):
TPR.G8995 TPR.G4826 TPR.G38910 TPR.G8636 TPR.G17293 TPR.G38904 TPR.G13140 TPR.G4181 TPR.G18102 TPR.G25619 TPR.G29902 TPR.G30697 TPR.G85 TPR.G31617 TPR.G14050 TPR.G9839 TPR.G7382 TPR.G38264 TPR.G1404 TPR.G20108 TPR.G34170 TPR.G39503 TPR.G33287 TPR.G14271 TPR.G32451
TPR.G10615 TPR.G14053 TPR.G29781 TPR.G3867 TPR.G9726 TPR.G6685 TPR.G5277 TPR.G29761 TPR.G19064 TPR.G4653 TPR.G15819 TPR.G3772 TPR.G29901 TPR.G23586 TPR.G1028 TPR.G33317 TPR.G3527 TPR.G25424 TPR.G36856 TPR.G9929 TPR.G27737 TPR.G25646 TPR.G25417 TPR.G35001

Signalling peptides (205):
TPR.G10141, TPR.G11098, TPR.G11506, TPR.G11555, TPR.G11618, TPR.G1175, TPR.G11815, TPR.G11873, TPR.G11954, TPR.G1196, TPR.G12319, TPR.G12333, TPR.G12416, TPR.G12951, TPR.G13073, TPR.G13107, TPR.G13153, TPR.G13182, TPR.G13535, TPR.G13564, TPR.G13685, TPR.G14332, TPR.G14345, TPR.G14428, TPR.G14443,
TPR.G14760, TPR.G15077, TPR.G1513, TPR.G15287, TPR.G15343, TPR.G1556, TPR.G15789, TPR.G15833, TPR.G1593, TPR.G16001, TPR.G16083, TPR.G16262, TPR.G16265, TPR.G16324, TPR.G16421, TPR.G16495, TPR.G16697, TPR.G17009, TPR.G17621, TPR.G17954, TPR.G18323, TPR.G1848, TPR.G1858, TPR.G18724, TPR.G18769,
TPR.G19007, TPR.G19008, TPR.G19016, TPR.G19023, TPR.G1903, TPR.G19030, TPR.G20214, TPR.G2024, TPR.G2034, TPR.G21156, TPR.G21269, TPR.G21669, TPR.G22005, TPR.G2215, TPR.G2226, TPR.G22671, TPR.G227, TPR.G22738, TPR.G22954, TPR.G231, TPR.G23381, TPR.G23565, TPR.G23850, TPR.G23879, TPR.G23886,
TPR.G23902, TPR.G24073, TPR.G24337, TPR.G24449, TPR.G25380, TPR.G25605, TPR.G26085, TPR.G26355, TPR.G26386, TPR.G26464, TPR.G26481, TPR.G26703, TPR.G26709, TPR.G26735, TPR.G26768, TPR.G26809, TPR.G2700, TPR.G27094, TPR.G27255, TPR.G27396, TPR.G27664, TPR.G27681, TPR.G28553, TPR.G28708, TPR.G28855,
TPR.G28857, TPR.G28862, TPR.G29058, TPR.G29096, TPR.G29488, TPR.G29597, TPR.G2960, TPR.G30172, TPR.G30700, TPR.G30930, TPR.G30933, TPR.G31197, TPR.G31201, TPR.G31458, TPR.G31459, TPR.G32386, TPR.G3242, TPR.G32467, TPR.G32469, TPR.G32595, TPR.G32613, TPR.G3266, TPR.G32756, TPR.G3278, TPR.G32880,
TPR.G3294, TPR.G33020, TPR.G3304, TPR.G33206, TPR.G33447, TPR.G33538, TPR.G33593, TPR.G33768, TPR.G33811, TPR.G34056, TPR.G34185, TPR.G34221, TPR.G3442, TPR.G34469, TPR.G34479, TPR.G3500, TPR.G35265, TPR.G35540, TPR.G3597, TPR.G36297, TPR.G3640, TPR.G36647, TPR.G3716, TPR.G37291, TPR.G37292,
TPR.G37334, TPR.G37464, TPR.G37505, TPR.G37520, TPR.G3761, TPR.G3776, TPR.G3809, TPR.G38299, TPR.G38491, TPR.G38502, TPR.G38514, TPR.G38692, TPR.G38914, TPR.G38961, TPR.G39028, TPR.G39809, TPR.G39819, TPR.G40058, TPR.G40136, TPR.G4085, TPR.G4224, TPR.G4247, TPR.G4273, TPR.G5376, TPR.G5599,
TPR.G5649, TPR.G571, TPR.G6043, TPR.G6054, TPR.G6240, TPR.G6428, TPR.G6464, TPR.G6486, TPR.G6563, TPR.G6728, TPR.G6912, TPR.G7290, TPR.G741, TPR.G745, TPR.G7493, TPR.G7498, TPR.G7499, TPR.G7507, TPR.G7738, TPR.G7959, TPR.G8265, TPR.G8467, TPR.G858, TPR.G8725, TPR.G8828,
TPR.G9220, TPR.G9363, TPR.G9615, TPR.G9813, TPR.G9816

Auxin (97):
TPR.G10705, TPR.G12066, TPR.G12710, TPR.G12711, TPR.G12893, TPR.G13715, TPR.G13723, TPR.G13738, TPR.G1387, TPR.G13955, TPR.G1439, TPR.G15036, TPR.G15266, TPR.G16073, TPR.G1654, TPR.G16918, TPR.G17577, TPR.G17780, TPR.G20099, TPR.G20529, TPR.G20850, TPR.G22128, TPR.G22146, TPR.G22482, TPR.G22686,
TPR.G22777, TPR.G23405, TPR.G23467, TPR.G23987, TPR.G24181, TPR.G24309, TPR.G24508, TPR.G25319, TPR.G2539, TPR.G25463, TPR.G25606, TPR.G25620, TPR.G25622, TPR.G25685, TPR.G26035, TPR.G26187, TPR.G26256, TPR.G26470, TPR.G26476, TPR.G26557, TPR.G26900, TPR.G27066, TPR.G27505, TPR.G27695, TPR.G28140,
TPR.G28498, TPR.G2893, TPR.G30282, TPR.G30357, TPR.G3039, TPR.G3144, TPR.G32237, TPR.G32275, TPR.G32289, TPR.G33147, TPR.G33294, TPR.G33744, TPR.G33883, TPR.G35366, TPR.G35428, TPR.G35727, TPR.G35729, TPR.G35827, TPR.G35957, TPR.G36901, TPR.G37237, TPR.G37293, TPR.G37452, TPR.G38263, TPR.G38277,
TPR.G38602, TPR.G38787, TPR.G39645, TPR.G39955, TPR.G4290, TPR.G4679, TPR.G4887, TPR.G4942, TPR.G5371, TPR.G5390, TPR.G5419, TPR.G5430, TPR.G5715, TPR.G5747, TPR.G6042, TPR.G6073, TPR.G6273, TPR.G6600, TPR.G7559, TPR.G7730, TPR.G8381, TPR.G8634

Brassinosteroid (35):
TPR.G10863, TPR.G17544, TPR.G12769, TPR.G12342, TPR.G33361, TPR.G22675, TPR.G2364, TPR.G10731, TPR.G28682, TPR.G4608, TPR.G15944, TPR.G16950, TPR.G15985, TPR.G38374, TPR.G12984, TPR.G18645, TPR.G19980, TPR.G7931, TPR.G4172, TPR.G35865, TPR.G28659, TPR.G13619, TPR.G34980, TPR.G15744, TPR.G2358,
TPR.G30901, TPR.G11577, TPR.G23426, TPR.G6849, TPR.G13605, TPR.G17886, TPR.G2558, TPR.G30038, TPR.G28115, TPR.G31968

Cytokinin (67):
TPR.G20241, TPR.G26915, TPR.G17770, TPR.G1569, TPR.G28021, TPR.G11402, TPR.G35826, TPR.G38831, TPR.G1051, TPR.G19795, TPR.G6590, TPR.G17477, TPR.G2759, TPR.G17822, TPR.G9798, TPR.G40088, TPR.G35878, TPR.G30289, TPR.G19634, TPR.G7361, TPR.G39463, TPR.G34560, TPR.G19266, TPR.G12411, TPR.G19278,
TPR.G24702, TPR.G37141, TPR.G33649, TPR.G33365, TPR.G27849, TPR.G8994, TPR.G18283, TPR.G9723, TPR.G19267, TPR.G29945, TPR.G12959, TPR.G36946, TPR.G31862, TPR.G27949, TPR.G9432, TPR.G1286, TPR.G18038, TPR.G34337, TPR.G11511, TPR.G37768, TPR.G27427, TPR.G17326, TPR.G23789, TPR.G6215, TPR.G27882,
TPR.G14193, TPR.G34996, TPR.G16954, TPR.G24273, TPR.G18810, TPR.G7536, TPR.G38656, TPR.G36874, TPR.G19676, TPR.G16842, TPR.G13120, TPR.G3110, TPR.G38461, TPR.G20132, TPR.G9428, TPR.G1735, TPR.G38848

Ethylene (44):
TPR.G13806, TPR.G15644, TPR.G35554, TPR.G32735, TPR.G27289, TPR.G25722, TPR.G21334, TPR.G29756, TPR.G28153, TPR.G2217, TPR.G36367, TPR.G33784, TPR.G20941, TPR.G6639, TPR.G9631, TPR.G5675, TPR.G16043, TPR.G25484, TPR.G32899, TPR.G5087, TPR.G23301, TPR.G30204, TPR.G3720, TPR.G10258, TPR.G26450,
TPR.G13078, TPR.G13015, TPR.G1510, TPR.G34112, TPR.G2347, TPR.G18848, TPR.G15866, TPR.G22816, TPR.G5273, TPR.G37011, TPR.G26475, TPR.G22218, TPR.G3137, TPR.G9324, TPR.G12883, TPR.G13459, TPR.G6997, TPR.G1468, TPR.G12198

Gibberellin (42):
TPR.G8025, TPR.G35968, TPR.G32237, TPR.G7714, TPR.G8026, TPR.G35981, TPR.G8575, TPR.G37162, TPR.G38251, TPR.G13811, TPR.G29864, TPR.G12601, TPR.G26683, TPR.G17405, TPR.G2716, TPR.G28437, TPR.G13380, TPR.G1238, TPR.G30896, TPR.G3601, TPR.G9581, TPR.G16940, TPR.G6496, TPR.G13974, TPR.G6344,
TPR.G28193, TPR.G37375, TPR.G1585, TPR.G17121, TPR.G31751, TPR.G15247, TPR.G26613, TPR.G36541, TPR.G37320, TPR.G29165, TPR.G25607, TPR.G7842, TPR.G1471, TPR.G126, TPR.G14048, TPR.G14675, TPR.G17114

Jasmonic acid (31):
TPR.G10236, TPR.G11684, TPR.G12391, TPR.G14108, TPR.G14393, TPR.G14856, TPR.G15034, TPR.G15584, TPR.G15749, TPR.G17079, TPR.G18124, TPR.G18599, TPR.G18604, TPR.G19424, TPR.G23066, TPR.G23798, TPR.G24563, TPR.G25950, TPR.G26372, TPR.G29447, TPR.G29809, TPR.G35434, TPR.G37610, TPR.G37800, TPR.G40124,
TPR.G40156, TPR.G4480, TPR.G4723, TPR.G7667, TPR.G8039, TPR.G9434

Salicylic acid (10):
TPR.G16220, TPR.G16232, TPR.G16237, TPR.G16239, TPR.G16244, TPR.G17508, TPR.G24814, TPR.G5572, TPR.G5641, TPR.G8784

Strigolactone (19):
TPR.G31861, TPR.G13077, TPR.G39056, TPR.G39066, TPR.G3587, TPR.G31452, TPR.G11215, TPR.G19788, TPR.G3785, TPR.G11939, TPR.G5385, TPR.G5360, TPR.G19108, TPR.G21170, TPR.G4345, TPR.G10381, TPR.G29604, TPR.G17256, TPR.G15106

MapMan bin: Phytohormone action
Identifier: 11
Child terms with annotated genes: Phytohormone action > abscisic acid (49); Phytohormone action > signalling peptides (205); Phytohormone action > auxin (97); Phytohormone action > brassinosteroid (35); Phytohormone action > cytokinin (67); Phytohormone action > ethylene (44); Phytohormone action > gibberellin (42); Phytohormone action > jasmonic acid (31); Phytohormone action > salicylic acid (10); Phytohormone action > strigolactone (19)
